Cysteine and methionine metabolism - Waddlia chondrophila
KEGG pathway wch00270
Organism: Waddlia chondrophila (Prokaryotes > Bacteria > Chlamydiota > Waddlia)
Genes are placed on KEGG's reference pathway by orthology. The organism may not use every step.
Class: Metabolism > Amino acid metabolism

Cysteine and methionine are sulfur-containing amino acids. Cysteine is synthesized from serine through different pathways in different organism groups. In bacteria and plants, cysteine is converted from serine (via acetylserine) by transfer of hydrogen sulfide. In animals, methionine-derived homocysteine is used as sulfur source and its condensation product with serine (cystathionine) is converted to cysteine. Cysteine is metabolized to pyruvate in multiple routes. Methionine is an essential amino acid, which animals cannot synthesize. In bacteria and plants, methionine is synthesized from aspartate. S-Adenosylmethionine (SAM), synthesized from methionine and ATP, is a methyl group donor in many important transfer reactions including DNA methylation for regulation of gene expression. SAM may also be used to regenerate methionine in the methionine salvage pathway.

## Methionine degradation (module M00035, complete in this genome)
(1) L-Methionine => S-Adenosyl-L-methionine. Orthophosphate + Diphosphate + S-Adenosyl-L-methionine <=> ATP + L-Methionine + H2O (R00177, EC 2.5.1.6). Catalysed by S-adenosylmethionine synthetase: metK (wcw_0127).
(2) S-Adenosyl-L-methionine => S-Adenosyl-L-homocysteine. S-Adenosyl-L-methionine + DNA cytosine <=> S-Adenosyl-L-homocysteine + 5-Methylcytosine in DNA (R04858, EC 2.1.1.37). Catalysed by DNA (cytosine-5)-methyltransferase 1: dcm (wcw_1690).
(3) S-Adenosyl-L-homocysteine => L-Homocysteine. S-Adenosyl-L-homocysteine + H2O <=> Adenosine + L-Homocysteine (R00192, EC 3.13.2.1). Catalysed by adenosylhomocysteinase: ahcY (wcw_1005).
(4) L-Serine + L-Homocysteine => L-Cystathionine. L-Serine + L-Homocysteine <=> L-Cystathionine + H2O (R01290, EC 4.2.1.22). Catalysed by cystathionine beta-synthase: cysK (wcw_1144).

## Further reactions
* L-Aspartate => 4-Phospho-L-aspartate. ATP + L-Aspartate <=> ADP + 4-Phospho-L-aspartate (R00480, EC 2.7.2.4). Catalysed by aspartate kinase: lysC (wcw_0862).
* 4-Phospho-L-aspartate => L-Aspartate 4-semialdehyde. L-Aspartate 4-semialdehyde + Orthophosphate + NADP+ <=> 4-Phospho-L-aspartate + NADPH + H+ (R02291, EC 1.2.1.11). Catalysed by aspartate-semialdehyde dehydrogenase: asd (wcw_0973).
* L-Cystathionine => L-Homocysteine. L-Cystathionine + H2O <=> L-Homocysteine + Ammonia + Pyruvate (R01286, EC 4.4.1.13). Catalysed by cysteine-S-conjugate beta-lyase: metB (wcw_1145).
* L-Homocysteine => L-Methionine. 5-Methyltetrahydropteroyltri-L-glutamate + L-Homocysteine <=> Tetrahydropteroyltri-L-glutamate + L-Methionine (R04405, EC 2.1.1.14). Catalysed by 5-methyltetrahydropteroyltriglutamate--homocysteine methyltransferase: metE1 (wcw_1737), metE3 (wcw_1738).
* L-Cysteine <=> Pyruvate. L-Cysteine + H2O <=> Hydrogen sulfide + Pyruvate + Ammonia (R00782, EC 4.4.1.13). Catalysed by cysteine-S-conjugate beta-lyase: metB.
* 3-Sulfino-L-alanine => 3-Sulfinylpyruvate. 3-Sulfino-L-alanine + 2-Oxoglutarate <=> 3-Sulfinylpyruvate + L-Glutamate (R02619, EC 2.6.1.1). Catalysed by aspartate aminotransferase: aspC1 (wcw_0078).
* L-Cysteine <=> Mercaptopyruvate. L-Cysteine + 2-Oxoglutarate <=> Mercaptopyruvate + Glutamate (R00896, EC 2.6.1.1). Catalysed by aspartate aminotransferase: aspC1.
* L-Cysteate <=> 3-Sulfopyruvate. L-Cysteate + 2-Oxoglutarate <=> 3-Sulfopyruvate + L-Glutamate (R02433, EC 2.6.1.1). Catalysed by aspartate aminotransferase: aspC1.
* L-Cystine => Thiocysteine. L-Cystine + H2O <=> Pyruvate + Ammonia + Thiocysteine (R02408, EC 4.4.1.13). Catalysed by cysteine-S-conjugate beta-lyase: metB.
* L-Serine => Dehydroalanine. L-Serine <=> Dehydroalanine + H2O (R00590, EC 4.3.1.17). Catalysed by L-serine dehydratase: sdaA (wcw_1079).
* O-Phospho-L-serine <=> 3-Phosphonooxypyruvate. O-Phospho-L-serine + 2-Oxoglutarate <=> 3-Phosphonooxypyruvate + L-Glutamate (R04173, EC 2.6.1.52). Catalysed by phosphoserine aminotransferase: serC (wcw_1465).
* 3-Phosphonooxypyruvate <=> 3-Phospho-D-glycerate. 3-Phospho-D-glycerate + NAD+ <=> 3-Phosphonooxypyruvate + NADH + H+ (R01513, EC 1.1.1.95). Catalysed by D-3-phosphoglycerate dehydrogenase / 2-oxoglutarate reductase: serA (wcw_0057).
* (2R)-3-Sulfolactate <=> 3-Sulfopyruvate. (2R)-3-Sulfolactate + NAD+ <=> 3-Sulfopyruvate + NADH + H+ (R07136, EC 1.1.1.37). Catalysed by malate dehydrogenase: mdh (wcw_1241).

## Compounds on the reference map, across all species
S-Adenosyl-L-methionine; S-Adenosyl-L-homocysteine; Pyruvate; L-Alanine; L-Aspartate; Glutathione; Sulfate; L-Serine; L-Methionine; Sulfite; L-Cysteine; 2-Oxobutanoate; L-Homocysteine; 5'-Methylthioadenosine; 3-Phospho-D-glycerate; L-Homoserine; Hydrogen sulfide; Methanethiol; L-Aspartate 4-semialdehyde; L-Cystine; L-Cysteate; 3-Sulfino-L-alanine; D-Cysteine; Mercaptopyruvate; O-Acetyl-L-serine; O-Phospho-L-serine; O-Acetyl-L-homoserine; O-Succinyl-L-homoserine; S-Adenosylmethioninamine; 4-Methylthio-2-oxobutanoic acid; 1-Aminocyclopropane-1-carboxylate; L-Homocystine; Thiocysteine; Dehydroalanine; L-Cystathionine; (S)-2-Aminobutanoate; L-Methionine S-oxide; 4-Phospho-L-aspartate; 5-Methylthio-D-ribose; N-Formylmethionine; 3-Phosphonooxypyruvate; S-Inosyl-L-homocysteine; S-Ribosyl-L-homocysteine; S-Methyl-5-thio-D-ribose 1-phosphate; S-Methyl-5-thio-D-ribulose 1-phosphate; Nicotianamine; Aminoacyl-L-methionine; S-Glutathionyl-L-cysteine; 3-Sulfinylpyruvate; 3-Sulfopyruvate; 3-Mercaptolactate; S-Sulfo-L-cysteine; Ethylene; 3-(Methylthio)propanoate; Sulfur dioxide; 1-Deoxy-D-xylulose 5-phosphate; HSO3-; (S)-3-Sulfolactate; (2R)-3-Sulfolactate; 1,2-Dihydroxy-5-(methylthio)pent-1-en-3-one; 2,3-Diketo-5-methylthiopentyl-1-phosphate; 2-Hydroxy-3-keto-5-methylthiopentenyl-1-phosphate; N-Acyl-L-homoserine lactone; 5'-S-Methyl-5'-thioinosine; gamma-L-Glutamyl-L-2-aminobutyrate; Ophthalmate; S-Methyl-1-thio-D-xylulose 5-phosphate

## Modules complete in this genome
* Methionine degradation (M00035)

## Related pathways
* Glycolysis / Gluconeogenesis; Alanine, aspartate and glutamate metabolism; Glycine, serine and threonine metabolism; Valine, leucine and isoleucine biosynthesis; Taurine and hypotaurine metabolism; Glutathione metabolism; Pyruvate metabolism; Propanoate metabolism; Pantothenate and CoA biosynthesis; Terpenoid backbone biosynthesis; Sulfur metabolism
